Organism: Gordonia humi. Proteins placed by automatic annotation (unreviewed entries).

Sub-pathway: phenylpyruvate from prephenate
Step 1 of 1: prephenate dehydratase (EC 4.2.1.51). Genes: pheA (BKA16_000859, A0A840F400)
  prephenate + H(+) = 3-phenylpyruvate + CO2 + H2O [RHEA:21648]

Pathway: L-phenylalanine biosynthesis (amino-acid biosynthesis) in Gordonia humi.
